Pathway: Propanoate metabolism - Streptomyces fungicidicus
KEGG pathway sfug00640
Organism: Streptomyces fungicidicus (Prokaryotes > Bacteria > Actinomycetota > Streptomyces)
Derived from the reference map by orthology, which does not show that the pathway is active here.
Only part of this genome's gene assignments is listed here.
Class: Metabolism > Carbohydrate metabolism

Propanoyl-CoA metabolism, propanoyl-CoA => succinyl-CoA (module M00741, partly present)
(1) Propanoyl-CoA => (S)-Methylmalonyl-CoA. ATP + Propanoyl-CoA + HCO3- <=> ADP + Orthophosphate + (S)-Methylmalonyl-CoA (R01859, EC 6.4.1.3). Catalysed by acetyl-CoA/propionyl-CoA/long-chain acyl-CoA carboxylase, biotin carboxylase, biotin carboxyl carrier protein: CNQ36_22195; propionyl-CoA/long-chain acyl-CoA carboxylase carboxyl transferase subunit: CNQ36_22220; acyl-CoA carboxylase epsilon subunit: CNQ36_22215.
(2) (S)-Methylmalonyl-CoA <=> (R)-Methylmalonyl-CoA. (R)-Methylmalonyl-CoA <=> (S)-Methylmalonyl-CoA (R02765, EC 5.1.99.1). Catalysed by methylmalonyl-CoA/ethylmalonyl-CoA epimerase: mce (CNQ36_24600).
(3) (R)-Methylmalonyl-CoA <=> Succinyl-CoA (R00833, EC 5.4.99.2). Catalysed by methylmalonyl-CoA mutase, N-terminal domain: CNQ36_21950.

Further reactions
Propanoyl-CoA <=> Propenoyl-CoA. Electron-transferring flavoprotein + Propanoyl-CoA <=> Reduced electron-transferring flavoprotein + Propenoyl-CoA (R04432, EC 1.3.8.1). Catalysed by butyryl-CoA dehydrogenase: CNQ36_07195.
Propenoyl-CoA <=> 3-Hydroxypropionyl-CoA. 3-Hydroxypropionyl-CoA <=> Propenoyl-CoA + H2O (R03045, EC 4.2.1.17). Catalysed by enoyl-CoA hydratase: CNQ36_24895; 3-hydroxyacyl-CoA dehydrogenase / enoyl-CoA hydratase / 3-hydroxybutyryl-CoA epimerase: CNQ36_01145, CNQ36_30880.
3-Oxopropanoate => Acetyl-CoA. 3-Oxopropanoate + CoA + NAD+ <=> Acetyl-CoA + CO2 + NADH + H+ (R00705, EC 1.2.1.18, 1.2.1.27). Catalysed by malonate-semialdehyde dehydrogenase (acetylating) / methylmalonate-semialdehyde dehydrogenase: mmsA (CNQ36_12380).
3-Oxopropanoate => Acetyl-CoA. 3-Oxopropanoate + CoA + NADP+ <=> Acetyl-CoA + CO2 + NADPH + H+ (R00706, EC 1.2.1.18). Catalysed by malonate-semialdehyde dehydrogenase (acetylating) / methylmalonate-semialdehyde dehydrogenase: mmsA.
(Z)-But-2-ene-1,2,3-tricarboxylate <=> (2S,3R)-3-Hydroxybutane-1,2,3-tricarboxylate. (2S,3R)-3-Hydroxybutane-1,2,3-tricarboxylate <=> (Z)-But-2-ene-1,2,3-tricarboxylate + H2O (R04425, EC 4.2.1.99). Catalysed by aconitate hydratase A / 2-methylisocitrate dehydratase: acnA (CNQ36_25395).
Propanoyl-CoA <=> Propionyladenylate. Propionyladenylate + CoA <=> AMP + Propanoyl-CoA (R00926, EC 6.2.1.1). Catalysed by acetyl-CoA synthetase: acs (CNQ36_19175), CNQ36_26500, CNQ36_31550.
Propionyladenylate <=> Propanoate. ATP + Propanoate <=> Diphosphate + Propionyladenylate (R01354, EC 6.2.1.1). Catalysed by acetyl-CoA synthetase: acs, CNQ36_26500, CNQ36_31550.
Propanoyl phosphate <=> Propanoyl-CoA. Propanoyl-CoA + Orthophosphate <=> Propanoyl phosphate + CoA (R00921, EC 2.3.1.8). Catalysed by phosphate acetyltransferase: CNQ36_24725.
Thiamin diphosphate + 2-Oxobutanoate => 2-(alpha-Hydroxypropyl)thiamine diphosphate. 2-Oxobutanoate + Thiamin diphosphate <=> 2-(alpha-Hydroxypropyl)thiamine diphosphate + CO2 (R10996, EC 1.2.4.4). Catalysed by 2-oxoisovalerate dehydrogenase E1 component subunit alpha: pdhA (CNQ36_17795), pdhA (CNQ36_17860); 2-oxoisovalerate dehydrogenase E1 component subunit beta: CNQ36_17800, CNQ36_17865.
2-(alpha-Hydroxypropyl)thiamine diphosphate + Enzyme N6-(lipoyl)lysine <=> Enzyme N6-(S-propyldihydrolipoyl)lysine + Thiamin diphosphate (R10997, EC 1.2.4.4). Catalysed by 2-oxoisovalerate dehydrogenase E1 component subunit alpha: pdhA; 2-oxoisovalerate dehydrogenase E1 component subunit beta: CNQ36_17800, CNQ36_17865.
Enzyme N6-(S-propyldihydrolipoyl)lysine => Enzyme N6-(dihydrolipoyl)lysine + Propanoyl-CoA. Propanoyl-CoA + Enzyme N6-(dihydrolipoyl)lysine <=> CoA + Enzyme N6-(S-propyldihydrolipoyl)lysine (R10998, EC 2.3.1.168). Catalysed by 2-oxoisovalerate dehydrogenase E2 component (dihydrolipoyl transacylase): CNQ36_17805, CNQ36_17870.
Enzyme N6-(dihydrolipoyl)lysine => Enzyme N6-(lipoyl)lysine. Enzyme N6-(dihydrolipoyl)lysine + NAD+ <=> Enzyme N6-(lipoyl)lysine + NADH + H+ (R07618, EC 1.8.1.4). Catalysed by dihydrolipoyl dehydrogenase: lpdA (CNQ36_09725).
Propanoate <=> Propanoyl phosphate. ATP + Propanoate <=> ADP + Propanoyl phosphate (R01353, EC 2.7.2.1). Catalysed by acetate kinase: CNQ36_24720.
beta-Alanine <=> 3-Oxopropanoate. beta-Alanine + 2-Oxoglutarate <=> 3-Oxopropanoate + L-Glutamate (R00908, EC 2.6.1.19). Catalysed by 4-aminobutyrate aminotransferase: CNQ36_27000; 4-aminobutyrate aminotransferase / (S)-3-amino-2-methylpropionate transaminase / 5-aminovalerate transaminase: gabT (CNQ36_28405).
Acetyl-CoA => Malonyl-CoA. ATP + Acetyl-CoA + HCO3- <=> ADP + Orthophosphate + Malonyl-CoA (R00742, EC 6.4.1.2). Catalysed by acetyl-CoA/propionyl-CoA/long-chain acyl-CoA carboxylase, biotin carboxylase, biotin carboxyl carrier protein: CNQ36_22195.
(S)-Methylmalonate semialdehyde => Propanoyl-CoA. (S)-Methylmalonate semialdehyde + CoA + NAD+ <=> Propanoyl-CoA + CO2 + NADH + H+ (R00935, EC 1.2.1.27). Catalysed by malonate-semialdehyde dehydrogenase (acetylating) / methylmalonate-semialdehyde dehydrogenase: mmsA.
Succinate <=> Succinyl-CoA. ATP + Succinate + CoA <=> ADP + Orthophosphate + Succinyl-CoA (R00405, EC 6.2.1.5). Catalysed by succinyl-CoA synthetase alpha subunit: CNQ36_21680, CNQ36_27665, CNQ36_30185; succinyl-CoA synthetase beta subunit: CNQ36_21675, CNQ36_27660, CNQ36_30180.
